A KEGG organism pathway
Organism: Ichthyobacterium seriolicida (Prokaryotes > Bacteria > Bacteroidota > Ichthyobacterium)
The steps and any description are KEGG's general ones. This genome's genes are matched to them by orthology.

[Reaction sequence 1]
1) L-Proline => (S)-1-Pyrroline-5-carboxylate. L-Proline + Quinone <=> (S)-1-Pyrroline-5-carboxylate + Hydroquinone (R01253, EC 1.5.5.2). Catalysed by proline dehydrogenase: JBKA6_0992.
2) (S)-1-Pyrroline-5-carboxylate <=> L-Glutamate 5-semialdehyde. L-Glutamate 5-semialdehyde <=> (S)-1-Pyrroline-5-carboxylate + H2O (R03314). Non-enzymatic.
3) L-Glutamate 5-semialdehyde => L-Glutamate. L-Glutamate 5-semialdehyde + NADP+ + H2O <=> L-Glutamate + NADPH + H+ (R13148, EC 1.2.1.88). Catalysed by 1-pyrroline-5-carboxylate dehydrogenase: JBKA6_0592.

[Further reactions]
* Putrescine => N-Acetylputrescine. Acetyl-CoA + Putrescine <=> CoA + N-Acetylputrescine (R01154, EC 2.3.1.57). Catalysed by diamine N-acetyltransferase: JBKA6_0499.
* L-Glutamate 5-semialdehyde => L-Glutamate. L-Glutamate 5-semialdehyde + NAD+ + H2O <=> L-Glutamate + NADH + H+ (R00245, EC 1.2.1.88). Catalysed by 1-pyrroline-5-carboxylate dehydrogenase: JBKA6_0592.
* (S)-1-Pyrroline-5-carboxylate => L-Glutamate. (S)-1-Pyrroline-5-carboxylate + NAD+ + 2 H2O <=> L-Glutamate + NADH + H+ (R00707, EC 1.2.1.88). Catalysed by 1-pyrroline-5-carboxylate dehydrogenase: JBKA6_0592.
* L-4-Hydroxyglutamate semialdehyde => L-erythro-4-Hydroxyglutamate. L-erythro-4-Hydroxyglutamate + NADH + H+ <=> L-4-Hydroxyglutamate semialdehyde + NAD+ + H2O (R05051, EC 1.2.1.88). Catalysed by 1-pyrroline-5-carboxylate dehydrogenase: JBKA6_0592.
* L-erythro-4-Hydroxyglutamate => (4R)-4-Hydroxy-2-oxoglutarate. L-erythro-4-Hydroxyglutamate + 2-Oxoglutarate <=> (4R)-4-Hydroxy-2-oxoglutarate + L-Glutamate (R05052, EC 2.6.1.1). Catalysed by aspartate aminotransferase: JBKA6_0474.
* L-1-Pyrroline-3-hydroxy-5-carboxylate => L-erythro-4-Hydroxyglutamate. L-1-Pyrroline-3-hydroxy-5-carboxylate + NAD+ + 2 H2O <=> L-erythro-4-Hydroxyglutamate + NADH + H+ (R04444, EC 1.2.1.88). Catalysed by 1-pyrroline-5-carboxylate dehydrogenase: JBKA6_0592.
* L-1-Pyrroline-3-hydroxy-5-carboxylate => L-erythro-4-Hydroxyglutamate. L-1-Pyrroline-3-hydroxy-5-carboxylate + NADP+ + 2 H2O <=> L-erythro-4-Hydroxyglutamate + NADPH + H+ (R04445, EC 1.2.1.88). Catalysed by 1-pyrroline-5-carboxylate dehydrogenase: JBKA6_0592.

[Compounds on the reference map, across all species]
Peptide; S-Adenosyl-L-methionine; Pyruvate; L-Glutamate; Glyoxylate; L-Arginine; L-Ornithine; Urea; Putrescine; L-Proline; Agmatine; Sarcosine; p-Coumaroyl-CoA; Creatine; Spermidine; 4-Aminobutanoate; Feruloyl-CoA; 5-Aminopentanoate; N-Carbamoylputrescine; L-Aspartate 4-semialdehyde; Nitric oxide; 4-Aminobutyraldehyde; Guanidinoacetate; Spermine; D-Proline; Creatinine; Homocarnosine; 1,3-Diaminopropane; 4-Guanidinobutanoate; N-Carbamoylsarcosine; 5-Amino-2-oxopentanoic acid; S-Adenosylmethioninamine; Hydroxyproline; L-Glutamate 5-semialdehyde; N-Acetyl-L-glutamate 5-semialdehyde; Nopaline; Phosphocreatine; N-Methylhydantoin; 4-Guanidinobutanal; N-Acetylputrescine; 4-Acetamidobutanoate; 4-Guanidinobutanamide; Phosphoguanidinoacetate; L-Glutamyl 5-phosphate; N2-Succinyl-L-arginine; Norspermidine; N2-Succinyl-L-ornithine; 1-Pyrroline-2-carboxylate; 5-Guanidino-2-oxopentanoate; (S)-1-Pyrroline-5-carboxylate; Octopine; L-1-Pyrroline-3-hydroxy-5-carboxylate; trans-3-Hydroxy-L-proline; N-Succinyl-L-glutamate; N-Succinyl-L-glutamate 5-semialdehyde; N(omega)-Hydroxyarginine; N4-Acetylaminobutanal; L-4-Hydroxyglutamate semialdehyde; L-Arginine phosphate; (4R)-4-Hydroxy-2-oxoglutarate; L-erythro-4-Hydroxyglutamate; Feruloylputrescine; gamma-L-Glutamylputrescine; gamma-Glutamyl-gamma-aminobutyraldehyde; 4-(L-gamma-Glutamylamino)butanoate; Carboxyspermidine; Carboxynorspermidine; p-Coumaroylputrescine; cis-3-Hydroxy-L-proline; N1-(3-Aminopropyl)agmatine; N1-[(S)-3-amino-3-carboxypropyl]agmatine

This pathway is Arginine and proline metabolism - Ichthyobacterium seriolicida.
KEGG pathway ise00330
Class: Metabolism > Amino acid metabolism

[Modules complete in this genome]
* Proline degradation, proline => glutamate (M00970)

[Related pathways]
* Citrate cycle (TCA cycle); Arginine biosynthesis; Alanine, aspartate and glutamate metabolism; Glycine, serine and threonine metabolism; Cysteine and methionine metabolism; Lysine degradation; beta-Alanine metabolism; D-Amino acid metabolism; Glutathione metabolism; Glyoxylate and dicarboxylate metabolism; Butanoate metabolism; Pantothenate and CoA biosynthesis
